Organism: Micromonospora viridifaciens. Proteins placed by automatic annotation (unreviewed entries).

Sub-pathway: isopentenyl diphosphate from 1-deoxy-D-xylulose 5-phosphate
Step 1 of 6: 1-deoxy-D-xylulose-5-phosphate reductoisomerase (EC 1.1.1.267). Genes: dxr (GA0074695_5551, A0A1C4ZGX3)
  2-C-methyl-D-erythritol 4-phosphate + NADP(+) = 1-deoxy-D-xylulose 5-phosphate + NADPH + H(+) [RHEA:13717]
Step 2 of 6: 2-C-methyl-D-erythritol 4-phosphate cytidylyltransferase (EC 2.7.7.60). Genes: ispD (GA0074695_0735, A0A1C4UQN2), ispD (GA0074695_5151, A0A1C4Z699)
  2-C-methyl-D-erythritol 4-phosphate + CTP + H(+) = 4-CDP-2-C-methyl-D-erythritol + diphosphate [RHEA:13429]
Step 3 of 6: 4-(cytidine 5'-diphospho)-2-C-methyl-D-erythritol kinase (EC 2.7.1.148). Genes: ispE (GA0074695_6271, A0A1C4ZX72)
  4-CDP-2-C-methyl-D-erythritol + ATP = 4-CDP-2-C-methyl-D-erythritol 2-phosphate + ADP + H(+) [RHEA:18437]
Step 4 of 6: 2-C-methyl-D-erythritol 2,4-cyclodiphosphate synthase (EC 4.6.1.12). Genes: ispF (GA0074695_0738, A0A1C4UQW4)
  4-CDP-2-C-methyl-D-erythritol 2-phosphate = 2-C-methyl-D-erythritol 2,4-cyclic diphosphate + CMP [RHEA:23864]
Step 5 of 6: (E)-4-hydroxy-3-methylbut-2-enyl-diphosphate synthase (flavodoxin) (EC 1.17.7.3). Genes: ispG (GA0074695_5549, A0A1C4ZG89)
  (2E)-4-hydroxy-3-methylbut-2-enyl diphosphate + oxidized [flavodoxin] + H2O + 2 H(+) = 2-C-methyl-D-erythritol 2,4-cyclic diphosphate + reduced [flavodoxin] [RHEA:43604]
Step 6 of 6: 4-hydroxy-3-methylbut-2-enyl diphosphate reductase (EC 1.17.7.4). Genes: ispH (GA0074695_6138, A0A1C4ZUH0)
  isopentenyl diphosphate + 2 oxidized [2Fe-2S]-[ferredoxin] + H2O = (2E)-4-hydroxy-3-methylbut-2-enyl diphosphate + 2 reduced [2Fe-2S]-[ferredoxin] + 2 H(+) [RHEA:24488]
  dimethylallyl diphosphate + 2 oxidized [2Fe-2S]-[ferredoxin] + H2O = (2E)-4-hydroxy-3-methylbut-2-enyl diphosphate + 2 reduced [2Fe-2S]-[ferredoxin] + 2 H(+) [RHEA:24825]
Step 6 of 6: 4-hydroxy-3-methylbut-2-enyl diphosphate reductase (EC 1.17.7.4). Genes: ispH (GA0074695_3311, A0A1C4XHA9)
  dimethylallyl diphosphate + 2 oxidized [2Fe-2S]-[ferredoxin] + H2O = (2E)-4-hydroxy-3-methylbut-2-enyl diphosphate + 2 reduced [2Fe-2S]-[ferredoxin] + 2 H(+) [RHEA:24825]
  isopentenyl diphosphate + 2 oxidized [2Fe-2S]-[ferredoxin] + H2O = (2E)-4-hydroxy-3-methylbut-2-enyl diphosphate + 2 reduced [2Fe-2S]-[ferredoxin] + 2 H(+) [RHEA:24488]

Pathway: isopentenyl diphosphate biosynthesis via DXP pathway (isoprenoid biosynthesis) in Micromonospora viridifaciens.
